L-phenylalanine biosynthesis in Spirosoma fluviale

Class: Amino-acid biosynthesis. Proteins placed by automatic annotation (unreviewed entries).

Sub-pathway: phenylpyruvate from prephenate
Step 1 of 1: prephenate dehydratase (EC 4.2.1.51); chorismate mutase (EC 5.4.99.5). Genes: SAMN06269250_2391 (A0A286FK48)
  prephenate + H(+) = 3-phenylpyruvate + CO2 + H2O [RHEA:21648]
  chorismate = prephenate [RHEA:13897]
